Amino Acid Metabolism in Bartonella doshiae NCTC 12862 ATCC 700133
Subsystem of EMBL GEMs Bartonella doshiae NCTC 12862 ATCC 700133, a genome-scale metabolic model of Bartonella doshiae NCTC 12862 ATCC 700133. It holds 3 reactions and 3 genes.
The model file names no subsystems; reactions are grouped by the subsystem or pathway that their identifiers have in BiGG, VMH, KEGG or MetaCyc, so a group may be only a fragment of its pathway.

- L-Aspartate 4-semialdehyde + H+ + Nicotinamide adenine dinucleotide phosphate - reduced + Putrescine => H2O + Nicotinamide adenine dinucleotide phosphate + Carboxyspermidine in the cytosol. Carboxyspermidine dehydrogenase (EC 1.5.1.43), encoded by WP_004856242.1.
- H+ + Carboxyspermidine => CO2 + Spermidine in the cytosol. Carboxynorspermidine decarboxylase (EC 4.1.1.96), encoded by WP_004856243.1.
- N2-Acetyl-L-ornithine + L-Glutamate <=> N-Acetyl-L-glutamate + Ornithine in the cytosol. Ornithine transacetylase (EC 2.3.1.35), encoded by WP_004855203.1.